Organism: Zea mays
Source: MapMan bin assignment (MapMan store resource 537)

Subunit alpha (2):
LOC100216609, LOC100283329

Subunit beta (4):
- Zm00001d037006
- LOC100284826 (succinyl-CoA ligase beta-chain)
- LOC103630133 (inositol polyphosphate multikinase and succinate--CoA ligase [ADP-forming] subunit beta pseudogene)
- LOC100284286 (succinyl-CoA ligase beta-chain)

MapMan bin: Cellular respiration > tricarboxylic acid cycle > succinyl-CoA ligase heterodimer
Identifier: 2.3.5
Parent bin: Cellular respiration > tricarboxylic acid cycle
Child terms with annotated genes: Cellular respiration > tricarboxylic acid cycle > succinyl-CoA ligase heterodimer > subunit alpha (2); Cellular respiration > tricarboxylic acid cycle > succinyl-CoA ligase heterodimer > subunit beta (4)
